Exchange and demand reactions in Pseudarcicella hirudinis E92 LMG 26720 CCM 7988
Subsystem of EMBL GEMs Pseudarcicella hirudinis E92 LMG 26720 CCM 7988, a genome-scale metabolic model of Pseudarcicella hirudinis E92 LMG 26720 CCM 7988. It holds 155 reactions.

Boundary reactions, extracellular space, both ways: D-Glucose; H2O; H+; 2-Phosphoglycolate; 3,4-Dihydroxybenzoate; L-Leucine; 3 Hydroxyphenylacetic acid; 3-Oxoadipate; 4-Hydroxybenzaldehyde; 4-Hydroxy-benzyl alcohol; 4-Hydroxybenzoate; Chloride; 5-Dehydro-D-gluconate; L-Arabinose; L Arabinitol; 4-Aminobutanoate; Acetaldehyde; Acetate; Choline; N-Acetylneuraminate; Phosphate; R Acetoin; Ammonium; Adenine; 2-Oxoglutarate; L-Malate; L-Asparagine; L-Glutamine; L-Arginine; Maltose; Amylose (n=300 repeat units, alpha-1,4-glc); D Arabinose; Fe3+; L-Lysine; Ornithine; Arsenite; Arsenate; Potassium; L-Proline; Cellobiose; Methanol; Butyrate (n-C4:0); Benzoate; Calcium; Cellulose (n=4 repeating units); Choline sulfate; Citrate; Magnesium; Mn2+; Co2+; Zinc; Succinate; Formate; Oxalate; CO2; Core oligosaccharide lipid A; Cu2+; Cu+; O2; L-Glutamate; Cytidine; Diacetyl; Decanoate (n-C10:0); Deoxycytidine; Celluose (n=500 repeating units, beta-1,4 glc); D-Galacturonate; Hexadecanoate (n-C16:0); Tetradecanoate (n-C14:0); Ethanolamine; Ethanol; H2; Fe2+; Fe-enterobactin; L-Fucose; Fumarate; D-Galactose; Reduced glutathione; D-Gluconate; D Gluconate; D-Glucuronate; Beta-1,3/1,4-glucan (Barley, n=1500, Glc beta1->3,4 Glc); Beta-1,3/1,4-glucan (Barley, n=6, Glc beta1->3,4 Glc); Beta-1,3/1,4-glucan (Barley, n=4, Glc beta1->3,4 Glc); Glycerol 3-phosphate; D-Glyceraldehyde; Glycolate; Glycogen (n=1500 repeat units) (glc alpha 1,4/6 glc); Glycerol; 4-Amino-4-deoxy-L-arabinose modified core oligosaccharide lipid A (G. metallireducens, variant 1); 4-Amino-4-deoxy-L-arabinose modified core oligosaccharide lipid A (G. metallireducens, variant 2); Oxidized glutathione; Hydrogen peroxide; Guanine; Hydrogen sulfide; 4-Hydroxyphenylacetate; Hypoxanthine; Taurine; L-Idonate; L-Isoleucine; Myo-Inositol; KDO(2)-lipid IV(A); Alpha L Arabinan; Lactose; KDO(2)-lipid (A); Laminaribiose; Laminarin (n=30 repeat units, beta -1,3 glc); L-Lyxose; Maltoheptaose; Mannotetraose; Melibiose; Undecaprenyl diphosphate; Nitrous oxide; NMN; Nitrite; Nitrate; Nitric oxide; Uridine; (O16 antigen)x4 core oligosaccharide lipid A; Oxaloacetate; Octanoate (n-C8:0); Orotate; Phenylacetic acid; Propionate (n-C3:0); Putrescine; Pyridoxamine; Pyridoxine; Pyruvate; Sulfate; Urate; L-Valine; Raffinose; Spermidine; Urea; L-Rhamnose; Salmochelin-S4; D-Sorbitol; Shikimate; Sulfite; Sulfur; Thymidine; Trimethylamine; Trimethylamine N-oxide; Toluene; Trehalose; Thiosulfate; Undecaprenyl phosphate; Xylan (12 backbone units, 3 glcur side chain); Xylan (4 backbone units, 1 glcur side chain); Xylan (8 backbone units, 2 glcur side chain); D-Xylose.
Boundary reactions, cytosol, leaves the system: P-Cresol; 5'-deoxyribose; Heme O; Lipoate (protein bound); Siroheme.